One subsystem of EMBL GEMs Bordetella holmesii ATCC 51541, a genome-scale metabolic model of Bordetella holmesii ATCC 51541: 22 reactions and 19 genes.
The model file names no subsystems; reactions are grouped by the subsystem or pathway that their identifiers have in BiGG, VMH, KEGG or MetaCyc, so a group may be only a fragment of its pathway.

- L-Aspartate + GTP + IMP -> N6-(1,2-Dicarboxyethyl)-AMP + GDP + 2 H+ + Phosphate in the cytosol. Adenylosuccinate synthase (EC 6.3.4.4), encoded by LK440_RS13040.
- N6-(1,2-Dicarboxyethyl)-AMP <-> AMP + Fumarate in the cytosol. Adenylsuccinate lyase (EC 4.3.2.2), encoded by purB.
- (S)-2-[5-Amino-1-(5-phospho-D-ribosyl)imidazole-4-carboxamido]succinate <-> 5-Amino-1-(5-Phospho-D-ribosyl)imidazole-4-carboxamide + Fumarate in the cytosol. Adenylosuccinate lyase (EC 4.3.2.2), encoded by purB.
- 10-Formyltetrahydrofolate + 5-Amino-1-(5-Phospho-D-ribosyl)imidazole-4-carboxamide <-> 5-Formamido-1-(5-phospho-D-ribosyl)imidazole-4-carboxamide + 5,6,7,8-Tetrahydrofolate in the cytosol. Phosphoribosylaminoimidazolecarboxamide formyltransferase (EC 2.1.2.3), encoded by purH.
- H2O + IMP <-> 5-Formamido-1-(5-phospho-D-ribosyl)imidazole-4-carboxamide in the cytosol. IMP cyclohydrolase (EC 3.5.4.10), encoded by purH.
- L-Aspartate + Carbamoyl phosphate -> N-Carbamoyl-L-aspartate + H+ + Phosphate in the cytosol. Aspartate carbamoyltransferase (EC 2.1.3.2), encoded by LK440_RS08755 or LK440_RS14000.
- (S)-Dihydroorotate + H2O <-> N-Carbamoyl-L-aspartate + H+ in the cytosol. Dihydroorotase (EC 3.5.2.3), encoded by pyrC or LK440_RS17975.
- ATP + L-Glutamine + H2O + UTP -> ADP + CTP + L-Glutamate + 2 H+ + Phosphate in the cytosol. CTP synthase (glutamine) (EC 6.3.4.2), encoded by LK440_RS12235.
- (S)-Dihydroorotate + Ubiquinone-8 -> Orotate + Ubiquinol-8 in the cytosol. Dihydoorotic acid dehydrogenase (quinone8), encoded by LK440_RS03870.
- Orotidine 5'-phosphate + Diphosphate <-> Orotate + 5-Phospho-alpha-D-ribose 1-diphosphate in the cytosol. Orotate phosphoribosyltransferase (EC 2.4.2.10), encoded by pyrE.
- L-Glutamine + H2O + 5-Phospho-alpha-D-ribose 1-diphosphate -> L-Glutamate + Diphosphate + 5-Phospho-beta-D-ribosylamine in the cytosol. Glutamine phosphoribosyldiphosphate amidotransferase (EC 2.4.2.14), encoded by purF.
- ATP + Glycine + 5-Phospho-beta-D-ribosylamine <-> ADP + N1-(5-Phospho-D-ribosyl)glycinamide + H+ + Phosphate in the cytosol. Phosphoribosylglycinamide synthase (EC 6.3.4.13), no gene assigned.
- ATP + Formate + N1-(5-Phospho-D-ribosyl)glycinamide -> ADP + N2-Formyl-N1-(5-phospho-D-ribosyl)glycinamide + H+ + Phosphate in the cytosol. GAR transformylase-T (EC 2.1.2.-), encoded by purT.
- ATP + N2-Formyl-N1-(5-phospho-D-ribosyl)glycinamide + L-Glutamine + H2O -> ADP + 2-(Formamido)-N1-(5-phospho-D-ribosyl)acetamidine + L-Glutamate + H+ + Phosphate in the cytosol. Phosphoribosylformylglycinamidine synthase (EC 6.3.5.3), no gene assigned.
- ATP + 2-(Formamido)-N1-(5-phospho-D-ribosyl)acetamidine -> ADP + 5-amino-1-(5-phospho-D-ribosyl)imidazole + 2 H+ + Phosphate in the cytosol. Phosphoribosylaminoimidazole synthase (EC 6.3.3.1), encoded by purM.
- (S)-Dihydroorotate + Menaquinone 8 -> Menaquinol 8 + Orotate in the cytosol. Dihydroorotic acid (menaquinone-8), encoded by LK440_RS03870.
- (S)-Dihydroorotate + O2 -> Hydrogen peroxide + Orotate in the cytosol. Dihydoorotic acid dehydrogenase  irreversible (EC 1.3.99.11), encoded by LK440_RS03870.
- H2O + IMP + Nicotinamide adenine dinucleotide -> H+ + Nicotinamide adenine dinucleotide - reduced + Xanthosine 5'-phosphate in the cytosol. IMP dehydrogenase (EC 1.1.1.205), encoded by guaB or LK440_RS08545.
- ATP + Ammonium + Xanthosine 5'-phosphate -> AMP + GMP + 2 H+ + Diphosphate in the cytosol. GMP synthase (EC 6.3.5.2), encoded by WP_005013880.1.
- ATP + L-Glutamine + H2O + Xanthosine 5'-phosphate -> AMP + L-Glutamate + GMP + 2 H+ + Diphosphate in the cytosol. GMP synthase (EC 6.3.5.2), encoded by WP_005013880.1 or guaA.
- H+ + Orotidine 5'-phosphate -> CO2 + UMP in the cytosol. Orotidine-5'-phosphate decarboxylase (EC 4.1.1.23), encoded by pyrF.
- 5-amino-1-(5-phospho-D-ribosyl)imidazole-4-carboxylate + L-Aspartate + ATP -> (S)-2-[5-Amino-1-(5-phospho-D-ribosyl)imidazole-4-carboxamido]succinate + ADP + H+ + Phosphate in the cytosol. Phosphoribosylaminoimidazolesuccinocarboxamide synthase (EC 6.3.2.6), encoded by LK440_RS09115.

Genes: purB, LK440_RS13040, purH, LK440_RS08755, LK440_RS14000, LK440_RS12235, LK440_RS03870, pyrC, LK440_RS17975, purT, purF, WP_005013880.1, guaA, guaB, LK440_RS08545, pyrF, pyrE, purM, LK440_RS09115

Subsystem: Purine and Pyrimidine Biosynthesis